Organism: Tripterygium wilfordii
Source: MapMan bin assignment (PLAZA 5.0)

Genes assigned to this bin (1):
- TWI59G0405

MapMan bin: Nucleotide metabolism > pyrimidines > catabolism > beta-ureidopropionase (PYD3)
Identifier: 6.2.4.5
Parent bin: Nucleotide metabolism > pyrimidines > catabolism
